One subsystem of AGORA2 Chlorobium phaeobacteroides BS1, a genome-scale metabolic model of Chlorobium phaeobacteroides BS1, version 2.01: 10 reactions and 10 genes.

reaction | equation | compartment | EC | gene rule | PMID
3-deoxy-D-arabino-heptulosonate 7-phosphate synthetase | D-Erythrose 4-phosphate + H2O + Phosphoenolpyruvate -> 2-Dehydro-3-deoxy-D-arabino-heptonate 7-phosphate + phosphate | cytosol | 4.1.2.15 | unknown gene and CPHAMN1_RS05615 and unknown gene | -
3-dehydroquinate synthase | 2-Dehydro-3-deoxy-D-arabino-heptonate 7-phosphate -> 3-Dehydroquinate + phosphate | cytosol | 4.2.3.4 | CPHAMN1_RS04750 | -
3-dehydroquinate dehydratase, irreversible | 3-Dehydroquinate -> 3-Dehydroshikimate + H2O | cytosol | 4.2.1.10 | CPHAMN1_RS07095 | -
shikimate dehydrogenase | 3-Dehydroshikimate + H+ + NADPH <-> NADP+ + Shikimate | cytosol | 1.1.1.25 | CPHAMN1_RS08845 | -
shikimate kinase | ATP + Shikimate -> ADP + H+ + Shikimate 5-phosphate | cytosol | 2.7.1.71 | CPHAMN1_RS04755 | -
3-phosphoshikimate 1-carboxyvinyltransferase | Phosphoenolpyruvate + Shikimate 5-phosphate <-> 5-O-(1-Carboxyvinyl)-3-phosphoshikimate + phosphate | cytosol | 2.5.1.19 | CPHAMN1_RS10810 | -
chorismate synthase | 5-O-(1-Carboxyvinyl)-3-phosphoshikimate -> chorismate + phosphate | cytosol | 4.2.3.5 | CPHAMN1_RS04580 | -
Phenylalanine Transaminase | 2-Oxoglutarate + L-phenylalanine <-> L-glutamate + keto-phenylpyruvate | cytosol | 2.6.1.1, 2.6.1.42, 2.6.1.5, 2.6.1.57, 2.6.1.58, 2.6.1.9 | unknown gene and CPHAMN1_RS05465 | -
Phenylpyruvate:Oxygen Oxidoreductase (Hydroxylating, Decarboxylating) | O2 + keto-phenylpyruvate -> 2-Hydroxyphenylacetate + CO2 | cytosol | 1.13.11.27 | CPHAMN1_RS13135 | -
prephenate dehydratase | H+ + Prephenate -> CO2 + H2O + keto-phenylpyruvate | cytosol | 4.2.1.51 | CPHAMN1_RS02740 | -

Subsystem: Phenylalanine metabolism